Pentose phosphate pathway in Listeria kieliensis

Class: Carbohydrate degradation. Proteins placed by automatic annotation (unreviewed entries).

Sub-pathway: D-ribose 5-phosphate from D-ribulose 5-phosphate (non-oxidative stage)
Step 1 of 1: ribose-5-phosphate isomerase (EC 5.3.1.6). Genes: rpiA (UR08_06365, A0A3D8TRX5)
  aldehydo-D-ribose 5-phosphate = D-ribulose 5-phosphate [RHEA:14657]

Sub-pathway: D-glyceraldehyde 3-phosphate and beta-D-fructose 6-phosphate from D-ribose 5-phosphate and D-xylulose 5-phosphate (non-oxidative stage)
Step 2 of 3: transaldolase (EC 2.2.1.2). Genes: tal (UR08_09455, A0A3D8TR49)
  D-sedoheptulose 7-phosphate + D-glyceraldehyde 3-phosphate = D-erythrose 4-phosphate + beta-D-fructose 6-phosphate [RHEA:17053]

Sub-pathway: D-ribulose 5-phosphate from D-glucose 6-phosphate (oxidative stage)
Step 1 of 3: glucose-6-phosphate dehydrogenase (NADP(+)) (EC 1.1.1.49); glucose-6-phosphate dehydrogenase [NAD(P)(+)] (EC 1.1.1.363). Genes: zwf (UR08_02265, A0A3D8TTP5)
  D-glucose 6-phosphate + NADP(+) = 6-phospho-D-glucono-1,5-lactone + NADPH + H(+) [RHEA:15841]
Step 3 of 3: phosphogluconate dehydrogenase (NADP(+)-dependent, decarboxylating) (EC 1.1.1.44). Genes: UR08_05115 (A0A3D8TVH2)
  6-phospho-D-gluconate + NADP(+) = D-ribulose 5-phosphate + CO2 + NADPH [RHEA:10116]
